Organism: Dokdonella koreensis DS-123. Proteins placed by automatic annotation (unreviewed entries).

Member: 6-carboxytetrahydropterin synthase (EC 4.1.2.50). Genes: I596_2403 (A0A160DW48)
  7,8-dihydroneopterin 3'-triphosphate + H2O = 6-carboxy-5,6,7,8-tetrahydropterin + triphosphate + acetaldehyde + 2 H(+) [RHEA:27966]
Member: 7-carboxy-7-deazaguanine synthase (EC 4.3.99.3). Genes: queE (I596_2988, A0A160DXG5)
  6-carboxy-5,6,7,8-tetrahydropterin + H(+) = 7-carboxy-7-carbaguanine + NH4(+) [RHEA:27974]
Member: 7-cyano-7-deazaguanine synthase (EC 6.3.4.20). Genes: queC (I596_2989, A0A167H596)
  7-carboxy-7-carbaguanine + NH4(+) + 2 ATP = 7-cyano-7-carbaguanine + 2 AMP + 2 diphosphate + 2 H(+) [RHEA:27982]

Pathway: 7-cyano-7-deazaguanine biosynthesis (purine metabolism) in Dokdonella koreensis DS-123.
